Organism: Solanum tuberosum
Source: MapMan bin assignment (Mercator4 v7, UniTato)

Pyruvate oxidation (11):
Soltu.DM.01G017690 Soltu.DM.03G019940 Soltu.DM.04G000100 Soltu.DM.05G006940 Soltu.DM.05G012480 Soltu.DM.05G023290 Soltu.DM.06G027910 Soltu.DM.07G002110 Soltu.DM.11G005060 Soltu.DM.12G001860 Soltu.DM.12G002000

Tricarboxylic acid cycle (41):
LOC102600461, PGSC0003DMG402008334, Soltu.DM.01G003320, Soltu.DM.01G021490, Soltu.DM.01G028520, Soltu.DM.01G033110, Soltu.DM.01G036200, Soltu.DM.02G000510, Soltu.DM.02G000940, Soltu.DM.02G022860, Soltu.DM.02G025210, Soltu.DM.02G027980, Soltu.DM.02G033740, Soltu.DM.03G022630, Soltu.DM.03G032370, Soltu.DM.04G007330, Soltu.DM.04G021510, Soltu.DM.04G021520, Soltu.DM.04G034030, Soltu.DM.05G023290, Soltu.DM.05G025210, Soltu.DM.06G028710, Soltu.DM.06G029290, Soltu.DM.06G034180, Soltu.DM.07G017750,
Soltu.DM.07G023810, Soltu.DM.07G026310, Soltu.DM.07G026480, Soltu.DM.08G005300, Soltu.DM.08G023870, Soltu.DM.09G023760, Soltu.DM.10G018070, Soltu.DM.11G024650, Soltu.DM.12G001860, Soltu.DM.12G005620, Soltu.DM.12G021570, Soltu.DM.12G023250, Soltu.DM.12G030010, Sotub01g024490, Sotub03g018920, Sotub09g006230

Glycolysis (32):
Soltu.DM.01G015430, Soltu.DM.02G020230, Soltu.DM.02G020660, Soltu.DM.02G020900, Soltu.DM.03G014590, Soltu.DM.03G024400, Soltu.DM.04G004650, Soltu.DM.04G007490, Soltu.DM.04G028710, Soltu.DM.04G038140, Soltu.DM.05G010790, Soltu.DM.06G004160, Soltu.DM.06G012040, Soltu.DM.06G014170, Soltu.DM.06G027160, Soltu.DM.06G031960, Soltu.DM.07G000470, Soltu.DM.07G014610, Soltu.DM.07G014940, Soltu.DM.07G016410, Soltu.DM.07G027740, Soltu.DM.07G028580, Soltu.DM.08G014270, Soltu.DM.08G015370, Soltu.DM.09G004030,
Soltu.DM.09G004270, Soltu.DM.10G022110, Soltu.DM.10G024820, Soltu.DM.11G022410, Soltu.DM.12G004480, Soltu.DM.12G004610, Soltu.DM.12G025200

Oxidative phosphorylation (200):
LOC102582643 LOC102585919 LOC102587205 LOC102587721 LOC102588074 LOC102590570 LOC102590824 LOC102591542 LOC102599311 LOC102599862 LOC102600245 LOC102606431 PGSC0003DMG400002202 PGSC0003DMG400010781 PGSC0003DMG400011781 PGSC0003DMG400020601 PGSC0003DMG400026520 PGSC0003DMG400027747 PGSC0003DMG400033058 PGSC0003DMG402006052 Soltu.DM.01G008530 Soltu.DM.01G021720 Soltu.DM.01G022040 Soltu.DM.01G024900 Soltu.DM.01G027540
Soltu.DM.01G029530 Soltu.DM.01G029550 Soltu.DM.01G030120 Soltu.DM.01G039540 Soltu.DM.01G042190 Soltu.DM.01G042210 Soltu.DM.01G044430 Soltu.DM.01G049400 Soltu.DM.01G050240 Soltu.DM.02G003480 Soltu.DM.02G006370 Soltu.DM.02G006920 Soltu.DM.02G009200 Soltu.DM.02G015910 Soltu.DM.02G018260 Soltu.DM.02G018700 Soltu.DM.02G021020 Soltu.DM.02G024920 Soltu.DM.02G025390 Soltu.DM.02G026440 Soltu.DM.02G027140 Soltu.DM.02G027590 Soltu.DM.02G030820 Soltu.DM.02G031040 Soltu.DM.02G032070
Soltu.DM.02G032520 Soltu.DM.02G033180 Soltu.DM.02G033750 Soltu.DM.02G033980 Soltu.DM.03G005030 Soltu.DM.03G005170 Soltu.DM.03G005220 Soltu.DM.03G008900 Soltu.DM.03G013790 Soltu.DM.03G017440 Soltu.DM.03G020810 Soltu.DM.03G020990 Soltu.DM.03G022920 Soltu.DM.03G023310 Soltu.DM.03G024080 Soltu.DM.03G024090 Soltu.DM.03G029270 Soltu.DM.03G032110 Soltu.DM.03G032950 Soltu.DM.03G035310 Soltu.DM.03G035520 Soltu.DM.03G037670 Soltu.DM.03G037740 Soltu.DM.04G002460 Soltu.DM.04G003120
Soltu.DM.04G004260 Soltu.DM.04G010620 Soltu.DM.04G014720 Soltu.DM.04G014760 Soltu.DM.04G016650 Soltu.DM.04G021530 Soltu.DM.04G028040 Soltu.DM.04G030150 Soltu.DM.04G032520 Soltu.DM.04G035660 Soltu.DM.05G000600 Soltu.DM.05G000640 Soltu.DM.05G004470 Soltu.DM.05G014230 Soltu.DM.05G016450 Soltu.DM.05G018770 Soltu.DM.05G019110 Soltu.DM.05G020230 Soltu.DM.05G022170 Soltu.DM.05G025820 Soltu.DM.05G026790 Soltu.DM.06G002520 Soltu.DM.06G002610 Soltu.DM.06G003100 Soltu.DM.06G005500
Soltu.DM.06G010660 Soltu.DM.06G012160 Soltu.DM.06G012380 Soltu.DM.06G013520 Soltu.DM.06G013530 Soltu.DM.06G021790 Soltu.DM.06G021890 Soltu.DM.06G023620 Soltu.DM.06G023640 Soltu.DM.06G029720 Soltu.DM.06G031250 Soltu.DM.06G032950 Soltu.DM.06G033280 Soltu.DM.07G001380 Soltu.DM.07G003810 Soltu.DM.07G009790 Soltu.DM.07G010440 Soltu.DM.07G019160 Soltu.DM.07G019200 Soltu.DM.07G024330 Soltu.DM.07G026320 Soltu.DM.07G026980 Soltu.DM.08G000090 Soltu.DM.08G000510 Soltu.DM.08G003380
Soltu.DM.08G004740 Soltu.DM.08G013630 Soltu.DM.08G014960 Soltu.DM.08G015490 Soltu.DM.08G020430 Soltu.DM.08G020440 Soltu.DM.08G023280 Soltu.DM.08G025170 Soltu.DM.08G026890 Soltu.DM.08G029030 Soltu.DM.09G000900 Soltu.DM.09G007250 Soltu.DM.09G007580 Soltu.DM.09G007920 Soltu.DM.09G011700 Soltu.DM.09G018880 Soltu.DM.09G019930 Soltu.DM.09G020530 Soltu.DM.09G023240 Soltu.DM.09G023460 Soltu.DM.09G028050 Soltu.DM.10G000220 Soltu.DM.10G004540 Soltu.DM.10G006100 Soltu.DM.10G011980
Soltu.DM.10G015730 Soltu.DM.10G029300 Soltu.DM.11G001660 Soltu.DM.11G006390 Soltu.DM.11G006680 Soltu.DM.11G008130 Soltu.DM.11G008330 Soltu.DM.11G009510 Soltu.DM.11G011020 Soltu.DM.11G011490 Soltu.DM.11G015010 Soltu.DM.11G015930 Soltu.DM.11G021020 Soltu.DM.11G021830 Soltu.DM.11G021920 Soltu.DM.11G024720 Soltu.DM.11G025570 Soltu.DM.11G026490 Soltu.DM.12G000100 Soltu.DM.12G006880 Soltu.DM.12G008640 Soltu.DM.12G010330 Soltu.DM.12G010840 Soltu.DM.12G010870 Soltu.DM.12G012270
Soltu.DM.12G017540 Soltu.DM.12G017610 Soltu.DM.12G025600 Soltu.DM.12G025700 Soltu.DM.12G027560 Sotub01g018270 Sotub01g020600 Sotub01g020610 Sotub01g033530 Sotub01g039720 Sotub01g047990 Sotub02g009190 Sotub03g017670 Sotub03g021130 Sotub03g027010 Sotub04g020450 Sotub05g015010 Sotub05g017870 Sotub05g018260 Sotub06g017890 Sotub06g027300 Sotub07g011710 Sotub08g012900 Sotub10g021940 Sotub11g013150

MapMan bin: Cellular respiration
Identifier: 2
Child terms with annotated genes: Cellular respiration > pyruvate oxidation (11); Cellular respiration > tricarboxylic acid cycle (41); Cellular respiration > glycolysis (32); Cellular respiration > oxidative phosphorylation (200)
